Organism: Strongyloides ratti. Proteins placed by automatic annotation (unreviewed entries).

Sub-pathway: (S)-3-hydroxy-3-methylglutaryl-CoA from 3-isovaleryl-CoA
Step 1 of 3: isovaleryl-CoA dehydrogenase (EC 1.3.8.4); short-chain acyl-CoA dehydrogenase (EC 1.3.8.1). Genes: SRAE_2000255300 (A0A090LDK9)
  3-methylbutanoyl-CoA + oxidized [electron-transfer flavoprotein] + H(+) = 3-methylbut-2-enoyl-CoA + reduced [electron-transfer flavoprotein] [RHEA:12276]
  butanoyl-CoA + oxidized [electron-transfer flavoprotein] + H(+) = (2E)-butenoyl-CoA + reduced [electron-transfer flavoprotein] [RHEA:24004]
  hexanoyl-CoA + oxidized [electron-transfer flavoprotein] + H(+) = (2E)-hexenoyl-CoA + reduced [electron-transfer flavoprotein] [RHEA:43464]
  pentanoyl-CoA + oxidized [electron-transfer flavoprotein] + H(+) = (2E)-pentenoyl-CoA + reduced [electron-transfer flavoprotein] [RHEA:43456]
Step 2 of 3: methylcrotonoyl-CoA carboxylase (EC 6.4.1.4). Genes: SRAE_2000047900 (A0A090LCG3)
  3-methylbut-2-enoyl-CoA + hydrogencarbonate + ATP = 3-methyl-(2E)-glutaconyl-CoA + ADP + phosphate + H(+) [RHEA:13589]

Pathway: L-leucine degradation (amino-acid degradation) in Strongyloides ratti.
